AGORA2 Bacteroides pectinophilus ATCC 43243: genome-scale metabolic model of Bacteroides pectinophilus ATCC 43243 (version 2.01)
AGORA2 reconstructs the metabolism of human-associated microbes: drafts from KBase/ModelSEED refined with the DEMETER pipeline (Heinken et al. 2023, PMID 36658342).

The model has 958 reactions, 912 metabolites and 646 genes. Metabolites by compartment: cytosol 779, extracellular space 133.

Subsystems (reactions, genes):
- Exchange/demand reaction: 151, 116
- Glycerophospholipid metabolism: 134, 14
- Transport, extracellular: 123, 64
- Fatty acid synthesis: 89, 9
- Nucleotide interconversion: 39, 30
- Cell wall biosynthesis: 30, 23
- Vitamin B12 metabolism: 27, 20
- Glycolysis/gluconeogenesis: 21, 24
- Peptide metabolism: 18, 4
- Valine, leucine, and isoleucine metabolism: 17, 16
- Pyruvate metabolism: 15, 17
- Methionine and cysteine metabolism: 14, 17
- Arginine and proline metabolism: 14, 20
- Terpenoid backbone biosynthesis: 13, 10
- Pentose phosphate pathway: 13, 14
- Folate metabolism: 12, 12
- Aminosugar metabolism: 11, 16
- Purine synthesis: 11, 10
- Glycine, serine, alanine, and threonine metabolism: 11, 8
- Pyrimidine synthesis: 11, 22
- Phenylalanine metabolism: 11, 16
- Lysine metabolism: 10, 12
- Thiamine metabolism: 9, 12
- Pentose and glucuronate interconversions: 9, 12
- Tryptophan metabolism: 9, 10
- NAD metabolism: 9, 7
- CoA synthesis: 8, 5
- Alanine and aspartate metabolism: 8, 14
- Pyrimidine catabolism: 8, 7
- Purine catabolism: 7, 3
- Urea cycle: 7, 7
- Lipopolysaccharide biosynthesis: 7, 8
- Starch and sucrose metabolism: 6, 6
- Bile acid metabolism: 5, 3
- Vitamin B6 metabolism: 5, 4
- Fructose and mannose metabolism: 5, 5
- Glutamate metabolism: 5, 9
- Histidine metabolism: 4, 4
- Drug metabolism: 4, 2
- Citric acid cycle: 4, 5
- Unassigned: 4, 4
- Nucleotide salvage pathway: 3, 2
- Reactions with no subsystem: 3, 19
- Biotin metabolism: 3, 4
- Cholesterol metabolism: 3, 2
- Vitamin B2 metabolism: 3, 4
- Galactose metabolism: 3, 5
- Glyoxylate and dicarboxylate metabolism: 3, 7
- Propanoate metabolism: 3, 3
- Tyrosine metabolism: 3, 7
- Fatty acid oxidation: 2, 3
- Nucleotide sugar metabolism: 2, 2
- Sulfur metabolism: 2, 4
- Glutathione metabolism: 1, 4
- Heme synthesis: 1, 1
- tRNA Charging: 1, 1
- Plant polysaccharide degradation: 1, 0
- Oxidative phosphorylation: 1, 1
- ROS detoxification: 1, 2
- Zeatin biosynthesis: 1, 1

Biomass reaction biomass536: 0.0078094 acyl carrier protein + 0.029088 Peptidoglycan polymer (n subunits) + 0.50006 L-alanine + 0.0078094 S-Adenosyl-L-methionine + 0.28827 L-arginine + 0.23468 L-asparagine + 0.23468 L-aspartate + 40.1701 ATP + 0.0078094 calcium(2+) + 0.0078094 Chloride + 0.0078094 Coenzyme A + 0.0078094 Co2+ + 0.12988 CTP + 0.0078094 Cu2+ + 0.08898 L-cysteine + 0.011747 dATP + 0.011747 dCTP + 0.011747 dGTP + DNA replication + 0.011747 dTTP + 0.0078094 Flavin adenine dinucleotide oxidized + 0.0078094 Fe2+ + 0.0078094 Fe3+ + 0.25601 L-glutamine + 0.25601 L-glutamate + 0.5958 Glycine + 0.001806 glycerol teichoic acid (n=45), linked, unsubstituted + 0.001806 glycerol teichoic acid (n=45), linked, D-ala substituted + 0.001806 glycerol teichoic acid (n=45), linked, glucose substituted + 0.2091 GTP + 34.7965 Water + 0.092623 L-histidine + 0.28255 L-isoleucine + 0.0078094 potassium + 0.43866 L-leucine + 0.33355 L-lysine + 0.14934 L-methionine + 0.0078094 magnesium + 0.0078094 Mn2+ + 0.0078094 Nicotinamide adenine dinucleotide + 0.0078094 Nicotinamide adenine dinucleotide phosphate + 0.18056 L-phenylalanine + 0.21543 L-proline + Protein biosynthesis + 0.0078094 Pyridoxal 5-phosphate + 0.0078094 Riboflavin + RNA transcription + 0.2097 L-serine + 0.0078094 sulfate + 0.001885 minor teichoic acid (acetylgalactosamine glucose phosphate, n=30) + 0.24665 L-threonine + 0.055157 L-tryptophan + 0.13425 L-tyrosine + 0.029088 Undecaprenyl diphosphate + 0.001806 UDP-D-glucuronate + 0.14027 UTP + 0.4116 L-valine + 0.0078094 Zinc => 0.029088 Peptidoglycan polymer (n-1 subunits) + 40 ADP + 0.0078094 apoprotein + Produced biomass + 40 proton + 39.9922 hydrogenphosphate + 0.6024 Diphosphate